A KEGG organism pathway
Organism: Bordetella bronchialis (Prokaryotes > Bacteria > Betaproteobacteria > Bordetella)
Genes are placed on KEGG's reference pathway by orthology. The organism may not use every step.

Reaction sequence 1 (genes listed for only part of it):
1. L-Glutamate => L-Glutamyl-tRNA(Glu). tRNA(Glu) + L-Glutamate + ATP <=> L-Glutamyl-tRNA(Glu) + Diphosphate + AMP (R05578, EC 6.1.1.17). Catalysed by glutamyl-tRNA synthetase: BAU06_22570.
2. L-Glutamyl-tRNA(Glu) => (S)-4-Amino-5-oxopentanoate. L-Glutamyl-tRNA(Glu) + NADPH + H+ <=> (S)-4-Amino-5-oxopentanoate + tRNA(Glu) + NADP+ (R04109, EC 1.2.1.70). Catalysed by glutamyl-tRNA reductase: BAU06_23735.
3. (S)-4-Amino-5-oxopentanoate => 5-Aminolevulinate. 5-Aminolevulinate <=> (S)-4-Amino-5-oxopentanoate (R02272, EC 5.4.3.8). Catalysed by glutamate-1-semialdehyde 2,1-aminomutase: BAU06_22765.
4. 5-Aminolevulinate => Porphobilinogen. 2 5-Aminolevulinate <=> Porphobilinogen + 2 H2O (R00036, EC 4.2.1.24). Catalysed by porphobilinogen synthase: BAU06_25405.
5. Porphobilinogen => Hydroxymethylbilane. 4 Porphobilinogen + H2O <=> Hydroxymethylbilane + 4 Ammonia (R00084, EC 2.5.1.61). Catalysed by hydroxymethylbilane synthase: BAU06_09100.
6. Hydroxymethylbilane => Uroporphyrinogen III. Hydroxymethylbilane <=> Uroporphyrinogen III + H2O (R03165, EC 4.2.1.75). Catalysed by uroporphyrinogen-III synthase: BAU06_09105.
7. Uroporphyrinogen III => Coproporphyrinogen III. Uroporphyrinogen III <=> Coproporphyrinogen III + 4 CO2 (R03197, EC 4.1.1.37). Catalysed by uroporphyrinogen decarboxylase: BAU06_23610.
8. Coproporphyrinogen III => Protoporphyrinogen IX. Coproporphyrinogen III + Oxygen <=> Protoporphyrinogen IX + 2 CO2 + 2 H2O (R03220, EC 1.3.3.3). Catalysed by coproporphyrinogen III oxidase: BAU06_16815.
9. Protoporphyrinogen IX => Protoporphyrin. Reaction R03222 or R09489 or R12605. No gene is listed for this step.
10. Protoporphyrin => Heme. Protoporphyrin + Fe2+ <=> Heme + 2 H+ (R00310, EC 4.98.1.1). Catalysed by protoporphyrin/coproporphyrin ferrochelatase: BAU06_05890.

Reaction sequence 2:
1. L-Glutamyl-tRNA(Glu) => (S)-4-Amino-5-oxopentanoate. Reaction R04109 (BAU06_23735), as in step 2 of reaction sequence 1.
2. (S)-4-Amino-5-oxopentanoate => 5-Aminolevulinate. Reaction R02272 (BAU06_22765), as in step 3 of reaction sequence 1.
3. 5-Aminolevulinate => Porphobilinogen. Reaction R00036 (BAU06_25405), as in step 4 of reaction sequence 1.
4. Porphobilinogen => Hydroxymethylbilane. Reaction R00084 (BAU06_09100), as in step 5 of reaction sequence 1.
5. Hydroxymethylbilane => Uroporphyrinogen III. Reaction R03165 (BAU06_09105), as in step 6 of reaction sequence 1.
6. Uroporphyrinogen III => Precorrin 2. 2 S-Adenosyl-L-methionine + Uroporphyrinogen III <=> 2 S-Adenosyl-L-homocysteine + Precorrin 2 (R03194, EC 2.1.1.107). Catalysed by uroporphyrin-III C-methyltransferase / precorrin-2 dehydrogenase / sirohydrochlorin ferrochelatase: BAU06_04850; uroporphyrin-III C-methyltransferase: BAU06_06710; uroporphyrin-III C-methyltransferase: BAU06_09110.
7. Precorrin 2 => Sirohydrochlorin. Precorrin 2 + NAD+ <=> Sirohydrochlorin + NADH + H+ (R03947, EC 1.3.1.76). Catalysed by uroporphyrin-III C-methyltransferase / precorrin-2 dehydrogenase / sirohydrochlorin ferrochelatase: BAU06_04850.
8. Sirohydrochlorin => Siroheme. Siroheme + 2 H+ <=> Fe2+ + Sirohydrochlorin (R02864, EC 4.99.1.4). Catalysed by uroporphyrin-III C-methyltransferase / precorrin-2 dehydrogenase / sirohydrochlorin ferrochelatase: BAU06_04850.

Further reactions:
* Cob(II)yrinate a,c diamide => Adenosyl cobyrinate a,c diamide. 2 ATP + 2 Cob(II)yrinate a,c diamide + [Reduced NADPH---hemoprotein reductase] <=> 2 Triphosphate + 2 Adenosyl cobyrinate a,c diamide + [Oxidized NADPH---hemoprotein reductase] (R12184, EC 2.5.1.17). Catalysed by cob(I)alamin adenosyltransferase: BAU06_24595.
* Coproporphyrin III => Fe-coproporphyrin III. Fe-coproporphyrin III + 2 H+ <=> Coproporphyrin III + Fe2+ (R11329, EC 4.99.1.9). Catalysed by protoporphyrin/coproporphyrin ferrochelatase: BAU06_05890.
* Cob(I)yrinate a,c diamide => Adenosyl cobyrinate a,c diamide. Cob(I)yrinate a,c diamide + ATP <=> Adenosyl cobyrinate a,c diamide + Triphosphate (R05220, EC 2.5.1.17). Catalysed by cob(I)alamin adenosyltransferase: BAU06_24595.
* Uroporphyrinogen I => Coproporphyrinogen I. Uroporphyrinogen I <=> Coproporphyrinogen I + 4 CO2 (R04972, EC 4.1.1.37). Catalysed by uroporphyrinogen decarboxylase: BAU06_23610.
* Fe2+ => Fe3+. Oxygen + 4 Fe2+ + 4 H+ <=> 4 Fe3+ + 2 H2O (R00078, EC 1.16.3.1). Catalysed by bacterioferritin: BAU06_00675, BAU06_24180.
* Heme => Heme O. Heme + H2O + trans,trans-Farnesyl diphosphate <=> Heme O + Diphosphate (R07411, EC 2.5.1.141). Catalysed by heme o synthase: BAU06_01040.
* Heme O => Heme A. Heme O + H2O + 2 Acceptor <=> Heme A + 2 Reduced acceptor (R07412, EC 1.17.99.9). Catalysed by heme a synthase: BAU06_01035.
* Cob(I)alamin => Cobamide coenzyme. ATP + Cob(I)alamin <=> Triphosphate + Cobamide coenzyme (R01492, EC 2.5.1.17). Catalysed by cob(I)alamin adenosyltransferase: BAU06_24595.
* Cobinamide => Adenosyl cobinamide. ATP + Cobinamide <=> Triphosphate + Adenosyl cobinamide (R07268, EC 2.5.1.17). Catalysed by cob(I)alamin adenosyltransferase: BAU06_24595.

The pathway described above: Porphyrin metabolism - Bordetella bronchialis
KEGG pathway bbro00860
Class: Metabolism > Metabolism of cofactors and vitamins

Porphyrins are a group of chemical compounds with the backbone ring structure consisting of four linked pyrrole units. Metal complexes of porphyrins, as well as those of corrinoids with the one-carbon shorter ring structure, play important biological roles. They include iron-containing heme, magnesium-containing chlorophyll, nickel-containing coenzyme F430 and cobalt-containing cobamide (such as vitamin B12 coenzyme) as shown in this map.

Modules complete in this genome:
* Heme biosynthesis, plants and bacteria, glutamate => heme (M00121)
* Siroheme biosynthesis, glutamyl-tRNA => siroheme (M00846)
